Sulfate assimilation in Aspergillus tamarii

Class: Sulfur metabolism. Proteins placed by automatic annotation (unreviewed entries).

Member: adenylyl-sulfate kinase (EC 2.7.1.25); sulfate adenylyltransferase (EC 2.7.7.4). Genes: MET3 (BDV40DRAFT_305776, A0A5N6UDS0)
  adenosine 5'-phosphosulfate + ATP = 3'-phosphoadenylyl sulfate + ADP + H(+) [RHEA:24152]
  sulfate + ATP + H(+) = adenosine 5'-phosphosulfate + diphosphate [RHEA:18133]
